# Galactose metabolism - Ascidia mentula (solitary sea squirt)
KEGG pathway amen00052
Organism: Ascidia mentula (solitary sea squirt)
Derived from the reference map by orthology, which does not show that the pathway is active here.
Only part of this genome's gene assignments is listed here.
Class: Metabolism > Carbohydrate metabolism

## Reactions
* UDP-alpha-D-galactose <=> UDP-glucose. UDP-glucose <=> UDP-alpha-D-galactose (R00291, EC 5.1.3.2). Catalysed by UDP-glucose 4-epimerase: LOC145905909 (145905909), LOC145912969 (145912969), LOC145913758 (145913758).
* D-Glucose 1-phosphate <=> alpha-D-Glucose 6-phosphate (R00959, EC 5.4.2.2). Catalysed by phosphoglucomutase: LOC145894137 (145894137).
